cokagem C.okamuranus carotenoid curated: formaldehyde assimilation III (dihydroxyacetone cycle)
Organism: Cladosiphon okamuranus
11 reactions and 40 genes.

- β-D-fructose 1,6-bisphosphate <-> glycerone phosphate + D-glyceraldehyde 3-phosphate in the cytosol. fructose bisphosphate aldolase, encoded by (g17487.t1) or (g4912.t1) or (g3560.t1) or (g8417.t1).
- D-glyceraldehyde 3-phosphate <-> glycerone phosphate in the cytosol. triose-phosphate isomerase, encoded by (g15780.t1) or (g15264.t1) or (g9588.t1) or (g4990.t1).
- D-glyceraldehyde 3-phosphate + D-sedoheptulose 7-phosphate <-> D-xylulose 5-phosphate + D-ribose 5-phosphate in the cytosol. transketolase, encoded by (g7003.t1) or (g4508.t1).
- D-ribose 5-phosphate <-> D-ribulose 5-phosphate in the cytosol. ribose-5-phosphate isomerase, encoded by g5576.t1.
- D-ribulose 5-phosphate <-> D-xylulose 5-phosphate in the cytosol. ribulose-5-phosphate 3-epimerase, encoded by (g15309.t1) or (g9740.t1).
- D-erythrose 4-phosphate + D-xylulose 5-phosphate <-> D-glyceraldehyde 3-phosphate + β-D-fructofuranose 6-phosphate in the cytosol. transketolase, encoded by (g7003.t1) or (g4508.t1).
- D-sedoheptulose 7-phosphate + D-glyceraldehyde 3-phosphate <-> D-erythrose 4-phosphate + β-D-fructofuranose 6-phosphate in the cytosol. transaldolase, encoded by (g6164.t1) or (g6164.t2) or (g6164.t3) or (g6499.t1).
- NAD+ + D-glyceraldehyde 3-phosphate + phosphate <-> H+ + 3-phospho-D-glyceroyl-phosphate + NADH in the cytosol. glyceraldehyde 3-phosphate dehydrogenase, encoded by (g12721.t1) or (g9588.t1) or (g8996.t1) or (g4137.t1) or (g8996.t3) or (g8996.t2) or (g14585.t1) or (g17525.t1) or (g4849.t1).
- 3-phospho-D-glycerate + ATP <-> 3-phospho-D-glyceroyl-phosphate + ADP in the cytosol. phosphoglycerate kinase, encoded by (g6291.t1) or (g5488.t1) or (g4018.t1) or (g11028.t1) or (g4018.t2) or (g4018.t3) or (g10372.t1).
- β-D-fructose 1,6-bisphosphate + H2O -> phosphate + β-D-fructofuranose 6-phosphate in the cytosol. fructose-1,6-bisphosphatase, encoded by (g16104.t1) or (g12690.t1) or (g16718.t1) or (g5441.t1) or (g5805.t1) or (g7954.t1) or (g16004.t1).
- ATP + dihydroxyacetone -> H+ + ADP + glycerone phosphate in the cytosol. dihydroxyacetone kinase, encoded by g10838.t1.